# Riboflavin metabolism - Planococcus shixiaomingii
KEGG pathway pshx00740
Organism: Planococcus shixiaomingii (Prokaryotes > Bacteria > Bacilli > Planococcus)
The steps and any description are KEGG's general ones. This genome's genes are matched to them by orthology.
Only part of this genome's gene assignments is listed here.
Class: Metabolism > Metabolism of cofactors and vitamins

## Riboflavin biosynthesis, plants and bacteria, GTP => riboflavin/FMN/FAD (module M00125, complete in this genome)
(1) GTP => 2,5-Diamino-6-(5-phospho-D-ribosylamino)pyrimidin-4(3H)-one. GTP + 4 H2O <=> Formate + 2,5-Diamino-6-(5-phospho-D-ribosylamino)pyrimidin-4(3H)-one + 2 Orthophosphate (R00425, EC 3.5.4.25). Catalysed by GTP cyclohydrolase II: QWY21_01420; 3,4-dihydroxy 2-butanone 4-phosphate synthase / GTP cyclohydrolase II: QWY21_16730.
(2) 2,5-Diamino-6-(5-phospho-D-ribosylamino)pyrimidin-4(3H)-one => 5-Amino-6-(5'-phosphoribosylamino)uracil. 2,5-Diamino-6-(5-phospho-D-ribosylamino)pyrimidin-4(3H)-one + H2O <=> 5-Amino-6-(5'-phosphoribosylamino)uracil + Ammonia (R03459, EC 3.5.4.26). Catalysed by diaminohydroxyphosphoribosylaminopyrimidine deaminase / 5-amino-6-(5-phosphoribosylamino)uracil reductase: ribD (QWY21_01415).
(3) 5-Amino-6-(5'-phosphoribosylamino)uracil => 5-Amino-6-(5'-phospho-D-ribitylamino)uracil. 5-Amino-6-(5'-phospho-D-ribitylamino)uracil + NADP+ <=> 5-Amino-6-(5'-phosphoribosylamino)uracil + NADPH + H+ (R03458, EC 1.1.1.193). Catalysed by diaminohydroxyphosphoribosylaminopyrimidine deaminase / 5-amino-6-(5-phosphoribosylamino)uracil reductase: ribD.
(4) 5-Amino-6-(5'-phospho-D-ribitylamino)uracil => 5-Amino-6-(1-D-ribitylamino)uracil. 5-Amino-6-(5'-phospho-D-ribitylamino)uracil + H2O <=> 5-Amino-6-(1-D-ribitylamino)uracil + Orthophosphate (R07280, EC 3.1.3.104). Catalysed by 5-amino-6-(5-phospho-D-ribitylamino)uracil phosphatase: QWY21_13875.
(5) New starting compound: D-Ribulose 5-phosphate => L-3,4-Dihydroxybutan-2-one 4-phosphate. D-Ribulose 5-phosphate <=> L-3,4-Dihydroxybutan-2-one 4-phosphate + Formate (R07281, EC 4.1.99.12). Catalysed by 3,4-dihydroxy 2-butanone 4-phosphate synthase / GTP cyclohydrolase II: QWY21_16730.
(6) 5-Amino-6-(1-D-ribitylamino)uracil + L-3,4-Dihydroxybutan-2-one 4-phosphate => 6,7-Dimethyl-8-(D-ribityl)lumazine. 5-Amino-6-(1-D-ribitylamino)uracil + L-3,4-Dihydroxybutan-2-one 4-phosphate <=> 6,7-Dimethyl-8-(D-ribityl)lumazine + 2 H2O + Orthophosphate (R04457, EC 2.5.1.78). Catalysed by 6,7-dimethyl-8-ribityllumazine synthase: ribE (QWY21_16725).
(7) 6,7-Dimethyl-8-(D-ribityl)lumazine => Riboflavin. 2 6,7-Dimethyl-8-(D-ribityl)lumazine <=> Riboflavin + 5-Amino-6-(1-D-ribitylamino)uracil (R00066, EC 2.5.1.9). Catalysed by riboflavin synthase: ribE (QWY21_16735).
(8) Riboflavin => FMN. ATP + Riboflavin <=> ADP + FMN (R00549, EC 2.7.1.26). Catalysed by riboflavin kinase / FMN adenylyltransferase: QWY21_10850, QWY21_12585, QWY21_17800.
(9) FMN => FAD. ATP + FMN <=> Diphosphate + FAD (R00161, EC 2.7.7.2). Catalysed by riboflavin kinase / FMN adenylyltransferase: QWY21_10850, QWY21_12585, QWY21_17800.

## Further reactions
* FMN => Reduced FMN. Reduced FMN + NADP+ <=> FMN + NADPH + H+ (R05706, EC 1.5.1.38). Catalysed by FMN reductase: QWY21_15970; FMN reductase (NADPH): nfsA (QWY21_02205).
* Dimethylallyl diphosphate => Dimethylallyl phosphate. Dimethylallyl diphosphate + H2O <=> Dimethylallyl phosphate + Orthophosphate (R12896, EC 3.6.1.-). Catalysed by ADP-ribose diphosphatase: QWY21_12105.
* Prenol => Dimethylallyl phosphate. Prenol + ATP <=> Dimethylallyl phosphate + ADP (R12897, EC 2.7.1.-). Catalysed by hydroxyethylthiazole kinase: thiM (QWY21_17085).

## Modules complete in this genome
* Riboflavin biosynthesis, plants and bacteria, GTP => riboflavin/FMN/FAD (M00125)
